Glycolysis / Gluconeogenesis - Candidatus Cloacimonas acidaminovorans
KEGG pathway caci00010
Organism: Candidatus Cloacimonas acidaminovorans (Prokaryotes > Bacteria > Cloacimonadota > Cloacimonas)
Genes are placed on KEGG's reference pathway by orthology. The organism may not use every step.
Class: Metabolism > Carbohydrate metabolism

Glycolysis is the process of converting glucose into pyruvate and generating small amounts of ATP (energy) and NADH (reducing power). It is a central pathway that produces important precursor metabolites: six-carbon compounds of glucose-6P and fructose-6P and three-carbon compounds of glycerone-P, glyceraldehyde-3P, glycerate-3P, phosphoenolpyruvate, and pyruvate. Acetyl-CoA, another important precursor metabolite, is produced by oxidative decarboxylation of pyruvate. When the enzyme genes of this pathway are examined in completely sequenced genomes, the reaction steps of three-carbon compounds from glycerone-P to pyruvate form a conserved core module, which is found in almost all organisms and which sometimes contains operon structures in bacterial genomes. Gluconeogenesis is a synthesis pathway of glucose from noncarbohydrate precursors. It is essentially a reversal of glycolysis with minor variations of alternative paths.

## Glycolysis (Embden-Meyerhof pathway), glucose => pyruvate (module M00001, partly present)
(1) alpha-D-Glucose => alpha-D-Glucose 6-phosphate. ATP + alpha-D-Glucose <=> ADP + alpha-D-Glucose 6-phosphate (R01786, EC 2.7.1.2). Catalysed by glucokinase: CLOAM1376.
(2) alpha-D-Glucose 6-phosphate <=> D-Fructose 6-phosphate (R13199, EC 5.3.1.9). Catalysed by glucose-6-phosphate isomerase: pgi (CLOAM1751).
(3) D-Fructose 6-phosphate => D-Fructose 1,6-bisphosphate. ATP + D-Fructose 6-phosphate <=> ADP + D-Fructose 1,6-bisphosphate (R00756, EC 2.7.1.11). Catalysed by ATP-dependent phosphofructokinase / diphosphate-dependent phosphofructokinase: pfk (CLOAM0626), pfp (CLOAM1211).
(4) D-Fructose 1,6-bisphosphate <=> Glycerone phosphate + D-Glyceraldehyde 3-phosphate (R01068, EC 4.1.2.13). Catalysed by fructose-bisphosphate aldolase, class II: fbaA (CLOAM1837).
(5) Glycerone phosphate <=> D-Glyceraldehyde 3-phosphate. D-Glyceraldehyde 3-phosphate <=> Glycerone phosphate (R01015, EC 5.3.1.1). Catalysed by triosephosphate isomerase (TIM): tpiA (CLOAM1668).
(6) D-Glyceraldehyde 3-phosphate <=> 3-Phospho-D-glyceroyl phosphate. D-Glyceraldehyde 3-phosphate + Orthophosphate + NAD+ <=> 3-Phospho-D-glyceroyl phosphate + NADH + H+ (R01061, EC 1.2.1.12). Catalysed by glyceraldehyde 3-phosphate dehydrogenase (phosphorylating): CLOAM1530, gapA (CLOAM1840).
(7) 3-Phospho-D-glyceroyl phosphate <=> 3-Phospho-D-glycerate. ATP + 3-Phospho-D-glycerate <=> ADP + 3-Phospho-D-glyceroyl phosphate (R01512, EC 2.7.2.3). Catalysed by phosphoglycerate kinase: pgk (CLOAM0802).
(8) 3-Phospho-D-glycerate <=> 2-Phospho-D-glycerate. 2-Phospho-D-glycerate <=> 3-Phospho-D-glycerate (R01518, EC 5.4.2.11). Catalysed by 2,3-bisphosphoglycerate-dependent phosphoglycerate mutase: gpmA (CLOAM0341).
(9) 2-Phospho-D-glycerate <=> Phosphoenolpyruvate. 2-Phospho-D-glycerate <=> Phosphoenolpyruvate + H2O (R00658, EC 4.2.1.11). Catalysed by enolase 1/2/3: eno (CLOAM1651).
(10) Phosphoenolpyruvate => Pyruvate. Reaction R00200. No gene is listed for this step.

## Further reactions
* Oxaloacetate => Phosphoenolpyruvate. ATP + Oxaloacetate <=> ADP + Phosphoenolpyruvate + CO2 (R00341, EC 4.1.1.49). Catalysed by phosphoenolpyruvate carboxykinase (ATP): CLOAM1163.
* Pyruvate <=> Acetyl-CoA. 2 Reduced ferredoxin + Acetyl-CoA + CO2 + 2 H+ <=> 2 Oxidized ferredoxin + Pyruvate + CoA (R01196, EC 1.2.7.1, 1.2.7.11). Catalysed by 2-oxoglutarate/2-oxoacid ferredoxin oxidoreductase subunit alpha: korA (CLOAM0297), vorA (CLOAM1002); 2-oxoglutarate/2-oxoacid ferredoxin oxidoreductase subunit beta: korB (CLOAM0296), vorB (CLOAM1003); pyruvate-ferredoxin/flavodoxin oxidoreductase: CLOAM0324.
* Enzyme N6-(dihydrolipoyl)lysine <=> Enzyme N6-(lipoyl)lysine. Enzyme N6-(dihydrolipoyl)lysine + NAD+ <=> Enzyme N6-(lipoyl)lysine + NADH + H+ (R07618, EC 1.8.1.4). Catalysed by dihydrolipoyl dehydrogenase: lpdA (CLOAM1756).
* beta-D-Glucose => beta-D-Glucose 6-phosphate. ATP + beta-D-Glucose <=> ADP + beta-D-Glucose 6-phosphate (R01600, EC 2.7.1.2). Catalysed by glucokinase: CLOAM1376.
* alpha-D-Glucose 6-phosphate <=> beta-D-Glucose 6-phosphate (R02739, EC 5.3.1.9). Catalysed by glucose-6-phosphate isomerase: pgi.
* alpha-D-Glucose 6-phosphate <=> beta-D-Fructose 6-phosphate (R02740, EC 5.3.1.9). Catalysed by glucose-6-phosphate isomerase: pgi.
* D-Fructose 6-phosphate <=> D-Fructose 1,6-bisphosphate. Diphosphate + D-Fructose 6-phosphate <=> Orthophosphate + D-Fructose 1,6-bisphosphate (R00764, EC 2.7.1.90). Catalysed by ATP-dependent phosphofructokinase / diphosphate-dependent phosphofructokinase: pfk, pfp.
* Pyruvate <=> Phosphoenolpyruvate. ATP + Pyruvate + Orthophosphate <=> AMP + Phosphoenolpyruvate + Diphosphate (R00206, EC 2.7.9.1). Catalysed by pyruvate, orthophosphate dikinase: ppdK (CLOAM0519), CLOAM1531.
* D-Glucose 1-phosphate <=> alpha-D-Glucose 6-phosphate (R00959, EC 5.4.2.2). Catalysed by phosphomannomutase / phosphoglucomutase: cpsG (CLOAM0516).

## Compounds on the reference map, across all species
Pyruvate; Acetyl-CoA; D-Glucose; Acetate; Oxaloacetate; Thiamin diphosphate; Phosphoenolpyruvate; Acetaldehyde; D-Fructose 6-phosphate; D-Glucose 1-phosphate; Glycerone phosphate; D-Glyceraldehyde 3-phosphate; (S)-Lactate; 3-Phospho-D-glycerate; beta-D-Glucose; 3-Phospho-D-glyceroyl phosphate; alpha-D-Glucose; D-Fructose 1,6-bisphosphate; Ethanol; 2-Phospho-D-glycerate; alpha-D-Glucose 6-phosphate; 2,3-Bisphospho-D-glycerate; beta-D-Glucose 6-phosphate; Salicin; 2-(alpha-Hydroxyethyl)thiamine diphosphate; Arbutin; Arbutin 6-phosphate; Salicin 6-phosphate; Enzyme N6-(lipoyl)lysine; Enzyme N6-(dihydrolipoyl)lysine; [Dihydrolipoyllysine-residue acetyltransferase] S-acetyldihydrolipoyllysine

## Modules complete in this genome
* Pyruvate oxidation, pyruvate => acetyl-CoA (M00307)

## Related pathways
* Citrate cycle (TCA cycle); Pentose phosphate pathway; Starch and sucrose metabolism; Pyruvate metabolism; Propanoate metabolism; Carbon fixation by Calvin cycle
